# Lysine degradation - Pelosinus fermentans
KEGG pathway pft00310
Organism: Pelosinus fermentans (Prokaryotes > Bacteria > other Bacillota > Pelosinus)
Derived from the reference map by orthology, which does not show that the pathway is active here.
Class: Metabolism > Amino acid metabolism

## Reactions
5-Aminopentanoate <=> 5-Oxopentanoate. 5-Aminopentanoate + 2-Oxoglutarate <=> 5-Oxopentanoate + L-Glutamate (R02274, EC 2.6.1.48). Catalysed by 4-aminobutyrate aminotransferase / (S)-3-amino-2-methylpropionate transaminase / 5-aminovalerate transaminase: JBW_04513, JBW_02775.
Acetoacetyl-CoA => Acetyl-CoA. 2 Acetyl-CoA <=> CoA + Acetoacetyl-CoA (R00238, EC 2.3.1.9). Catalysed by acetyl-CoA C-acetyltransferase: JBW_01147, JBW_00418, JBW_01311, JBW_00072, JBW_00466.
L-Lysine <=> D-Lysine (R00460, EC 5.1.1.10). Catalysed by amino-acid racemase: JBW_04045.
Enzyme N6-(dihydrolipoyl)lysine => Enzyme N6-(lipoyl)lysine. Enzyme N6-(dihydrolipoyl)lysine + NAD+ <=> Enzyme N6-(lipoyl)lysine + NADH + H+ (R07618, EC 1.8.1.4). Catalysed by dihydrolipoyl dehydrogenase: JBW_00942, JBW_03283, JBW_00959.
Cadaverine => 5-Aminopentanal. Cadaverine + 2-Oxoglutarate <=> 5-Aminopentanal + L-Glutamate (R12214, EC 2.6.1.82). Catalysed by putrescine aminotransferase: JBW_01313.
L-Lysine <=> (3S)-3,6-Diaminohexanoate (R00461, EC 5.4.3.2). Catalysed by lysine 2,3-aminomutase: JBW_02720.
(3S)-3,6-Diaminohexanoate <=> (3S,5S)-3,5-Diaminohexanoate (R03275, EC 5.4.3.3). Catalysed by beta-lysine 5,6-aminomutase alpha subunit: JBW_02725; beta-lysine 5,6-aminomutase beta subunit: JBW_02724.
(3S,5S)-3,5-Diaminohexanoate <=> (S)-5-Amino-3-oxohexanoic acid. (3S,5S)-3,5-Diaminohexanoate + H2O + NAD+ <=> (S)-5-Amino-3-oxohexanoic acid + Ammonia + NADH + H+ (R03349, EC 1.4.1.11). Catalysed by L-erythro-3,5-diaminohexanoate dehydrogenase: JBW_02728.
(S)-5-Amino-3-oxohexanoic acid => Acetoacetate + L-3-Aminobutyryl-CoA. (S)-5-Amino-3-oxohexanoic acid + Acetyl-CoA <=> L-3-Aminobutyryl-CoA + Acetoacetate (R10564, EC 2.3.1.247). Catalysed by 3-keto-5-aminohexanoate cleavage enzyme: JBW_02722, JBW_04693.
L-3-Aminobutyryl-CoA => Crotonoyl-CoA. L-3-Aminobutyryl-CoA <=> Crotonoyl-CoA + Ammonia (R03030, EC 4.3.1.14). Catalysed by 3-aminobutyryl-CoA ammonia-lyase: JBW_02723.
Acetoacetate + Butanoyl-CoA => Acetoacetyl-CoA. Butanoyl-CoA + Acetoacetate <=> Butanoic acid + Acetoacetyl-CoA (R01365, EC 2.8.3.9). Catalysed by acetate CoA/acetoacetate CoA-transferase alpha subunit: JBW_03781, JBW_00416, JBW_00070, JBW_02719, JBW_00463; acetate CoA/acetoacetate CoA-transferase beta subunit: JBW_03780, JBW_00417, JBW_00071, JBW_02718, JBW_00464.
D-Lysine <=> 6-Amino-2-oxohexanoate. D-Lysine + 2-Oxo acid <=> 6-Amino-2-oxohexanoate + D-Amino acid (R02851, EC 2.6.1.21). Catalysed by D-alanine transaminase: JBW_02766.
D-Lysine <=> (2R,5S)-2,5-Diaminohexanoate (R02852, EC 5.4.3.3). Catalysed by beta-lysine 5,6-aminomutase alpha subunit: JBW_02725; beta-lysine 5,6-aminomutase beta subunit: JBW_02724.
(2R,5S)-2,5-Diaminohexanoate <=> 2-Amino-5-oxohexanoate. (2R,5S)-2,5-Diaminohexanoate + H2O + NAD+ <=> 2-Amino-5-oxohexanoate + Ammonia + NADH + H+ (R04687, EC 1.4.1.12). Catalysed by 2,4-diaminopentanoate dehydrogenase: JBW_01651.
(2R,5S)-2,5-Diaminohexanoate <=> 2-Amino-5-oxohexanoate. (2R,5S)-2,5-Diaminohexanoate + H2O + NADP+ <=> 2-Amino-5-oxohexanoate + Ammonia + NADPH + H+ (R04688, EC 1.4.1.12). Catalysed by 2,4-diaminopentanoate dehydrogenase: JBW_01651.
